Organism: Lactuca sativa
Source: MapMan bin assignment (PLAZA 5.0)

Pre-60S nuclear assembly (28):
Lsat_1_v5_gn_2_125961, Lsat_1_v5_gn_2_51000, Lsat_1_v5_gn_2_86220, Lsat_1_v5_gn_4_109941, Lsat_1_v5_gn_4_172421, Lsat_1_v5_gn_4_179560, Lsat_1_v5_gn_4_31941, Lsat_1_v5_gn_4_35140, Lsat_1_v5_gn_4_76681, Lsat_1_v5_gn_4_87281, Lsat_1_v5_gn_5_13520, Lsat_1_v5_gn_5_138060, Lsat_1_v5_gn_5_138080, Lsat_1_v5_gn_5_179901, Lsat_1_v5_gn_6_115620, Lsat_1_v5_gn_6_14381, Lsat_1_v5_gn_6_96180, Lsat_1_v5_gn_7_101921, Lsat_1_v5_gn_7_76380, Lsat_1_v5_gn_7_76501, Lsat_1_v5_gn_7_91680, Lsat_1_v5_gn_8_160141, Lsat_1_v5_gn_8_160220, Lsat_1_v5_gn_8_164101, Lsat_1_v5_gn_8_53460,
Lsat_1_v5_gn_8_90060, Lsat_1_v5_gn_9_120581, Lsat_1_v5_gn_9_97121

Pre-60S nuclear export (15):
Lsat_1_v5_gn_1_52340, Lsat_1_v5_gn_2_21921, Lsat_1_v5_gn_4_95020, Lsat_1_v5_gn_5_129941, Lsat_1_v5_gn_5_136720, Lsat_1_v5_gn_6_50761, Lsat_1_v5_gn_6_55221, Lsat_1_v5_gn_7_110180, Lsat_1_v5_gn_7_1960, Lsat_1_v5_gn_7_77981, Lsat_1_v5_gn_8_101001, Lsat_1_v5_gn_9_108800, Lsat_1_v5_gn_9_116360, Lsat_1_v5_gn_9_35001, Lsat_1_v5_gn_9_91780

60S cytoplasmic maturation (15):
Lsat_1_v5_gn_1_49360, Lsat_1_v5_gn_1_7960, Lsat_1_v5_gn_1_9740, Lsat_1_v5_gn_2_35440, Lsat_1_v5_gn_2_49000, Lsat_1_v5_gn_3_27981, Lsat_1_v5_gn_3_68941, Lsat_1_v5_gn_3_8761, Lsat_1_v5_gn_4_88760, Lsat_1_v5_gn_5_103140, Lsat_1_v5_gn_6_15381, Lsat_1_v5_gn_6_32361, Lsat_1_v5_gn_8_113101, Lsat_1_v5_gn_8_25560, Lsat_1_v5_gn_9_38321

MapMan bin: Protein biosynthesis > ribosome biogenesis > large ribosomal subunit (LSU) > LSU processome
Identifier: 17.1.2.2
Parent bin: Protein biosynthesis > ribosome biogenesis > large ribosomal subunit (LSU)
Child terms with annotated genes: Protein biosynthesis > ribosome biogenesis > large ribosomal subunit (LSU) > LSU processome > pre-60S ribosomal subunit nuclear assembly (28); Protein biosynthesis > ribosome biogenesis > large ribosomal subunit (LSU) > LSU processome > pre-60S ribosomal subunit nuclear export (15); Protein biosynthesis > ribosome biogenesis > large ribosomal subunit (LSU) > LSU processome > 60S ribosomal subunit cytoplasmic maturation (15)
